A KEGG organism pathway
Organism: Bartonella apis (Prokaryotes > Bacteria > Alphaproteobacteria > Bartonella)
Genes are placed on KEGG's reference pathway by orthology. The organism may not use every step.

## Reaction sequence 1
(1) D-Fructose 6-phosphate => D-Glucosamine 6-phosphate. L-Glutamine + D-Fructose 6-phosphate <=> L-Glutamate + D-Glucosamine 6-phosphate (R00768, EC 2.6.1.16). Catalysed by glutamine---fructose-6-phosphate transaminase (isomerizing): BBC0122_012030.
(2) D-Glucosamine 6-phosphate <=> alpha-D-Glucosamine 1-phosphate. alpha-D-Glucosamine 1-phosphate <=> D-Glucosamine 6-phosphate (R02060, EC 5.4.2.10). Catalysed by phosphoglucosamine mutase: BBC0122_022410.
(3) alpha-D-Glucosamine 1-phosphate => N-Acetyl-alpha-D-glucosamine 1-phosphate. Acetyl-CoA + alpha-D-Glucosamine 1-phosphate <=> CoA + N-Acetyl-alpha-D-glucosamine 1-phosphate (R05332, EC 2.3.1.157). Catalysed by bifunctional UDP-N-acetylglucosamine pyrophosphorylase / glucosamine-1-phosphate N-acetyltransferase: BBC0122_012040.
(4) N-Acetyl-alpha-D-glucosamine 1-phosphate => UDP-N-acetyl-alpha-D-glucosamine. UTP + N-Acetyl-alpha-D-glucosamine 1-phosphate <=> Diphosphate + UDP-N-acetyl-alpha-D-glucosamine (R00416, EC 2.7.7.23). Catalysed by bifunctional UDP-N-acetylglucosamine pyrophosphorylase / glucosamine-1-phosphate N-acetyltransferase: BBC0122_012040.
(5) UDP-N-acetyl-alpha-D-glucosamine => UDP-N-acetyl-3-(1-carboxyvinyl)-D-glucosamine. Phosphoenolpyruvate + UDP-N-acetyl-alpha-D-glucosamine <=> UDP-N-acetyl-3-(1-carboxyvinyl)-D-glucosamine + Orthophosphate (R00660, EC 2.5.1.7). Catalysed by UDP-N-acetylglucosamine 1-carboxyvinyltransferase: BBC0122_022100.
(6) UDP-N-acetyl-3-(1-carboxyvinyl)-D-glucosamine => UDP-N-acetylmuramate. UDP-N-acetylmuramate + NAD+ <=> UDP-N-acetyl-3-(1-carboxyvinyl)-D-glucosamine + NADH + H+ (R03191, EC 1.3.1.98). Catalysed by UDP-N-acetylmuramate dehydrogenase: BBC0122_015360. Alternatively: UDP-N-acetylmuramate + NADP+ <=> UDP-N-acetyl-3-(1-carboxyvinyl)-D-glucosamine + NADPH + H+ (R03192, EC 1.3.1.98). Catalysed by UDP-N-acetylmuramate dehydrogenase: BBC0122_015360.

## Reaction sequence 2
(1) alpha-D-Glucose => alpha-D-Glucose 6-phosphate. ATP + alpha-D-Glucose <=> ADP + alpha-D-Glucose 6-phosphate (R01786, EC 2.7.1.2). Catalysed by glucokinase: BBC0122_018270.
(2) alpha-D-Glucose 6-phosphate <=> D-Glucose 1-phosphate. D-Glucose 1-phosphate <=> alpha-D-Glucose 6-phosphate (R00959, EC 5.4.2.2). Catalysed by phosphoglucomutase: BBC0122_004870.
(3) D-Glucose 1-phosphate <=> UDP-glucose. UTP + D-Glucose 1-phosphate <=> Diphosphate + UDP-glucose (R00289, EC 2.7.7.9). Catalysed by UTP--glucose-1-phosphate uridylyltransferase: BBC0122_005900.

## Reaction sequence 3
(1) UDP-glucose => UDP-glucuronate. UDP-glucose + H2O + 2 NAD+ <=> UDP-glucuronate + 2 NADH + 2 H+ (R00286, EC 1.1.1.22). Catalysed by UDPglucose 6-dehydrogenase: BBC0122_015640.
(2) UDP-glucuronate <=> UDP-D-galacturonate (R01385, EC 5.1.3.6). Catalysed by UDP-glucuronate 4-epimerase: BBC0122_007330.

## Reaction sequence 4 (genes listed for only part of it)
(1) 1,6-Anhydro-N-acetyl-beta-muramate => N-Acetylmuramic acid 6-phosphate. ATP + 1,6-Anhydro-N-acetyl-beta-muramate + H2O <=> ADP + N-Acetylmuramic acid 6-phosphate (R12755, EC 2.7.1.170). Catalysed by anhydro-N-acetylmuramic acid kinase: BBC0122_011120.
(2) N-Acetylmuramic acid 6-phosphate => N-Acetylmuramate. Reaction R11785. No gene is listed for this step.
(3) N-Acetylmuramate => N-Acetylmuramic acid alpha-1-phosphate. N-Acetylmuramate + ATP <=> N-Acetylmuramic acid alpha-1-phosphate + ADP (R11024, EC 2.7.1.221). Catalysed by N-acetylmuramate 1-kinase: BBC0122_001370.
(4) N-Acetylmuramic acid alpha-1-phosphate => UDP-N-acetylmuramate. N-Acetylmuramic acid alpha-1-phosphate + UTP <=> UDP-N-acetylmuramate + Diphosphate (R11025, EC 2.7.7.99). Catalysed by N-acetyl-alpha-D-muramate 1-phosphate uridylyltransferase: BBC0122_001380.

## Further reactions
* D-Mannose 6-phosphate <=> D-Mannose 1-phosphate (R01818, EC 5.4.2.8). Catalysed by phosphomannomutase: BBC0122_020820.
* UDP-glucose <=> UDP-alpha-D-galactose (R00291, EC 5.1.3.2). Catalysed by UDP-glucose 4-epimerase: BBC0122_010540.
* N-Acetyl-D-glucosamine => N-Acetyl-alpha-D-glucosamine 1-phosphate. N-Acetyl-D-glucosamine + ATP <=> N-Acetyl-alpha-D-glucosamine 1-phosphate + ADP (R08968, EC 2.7.1.162, 2.7.1.-). Catalysed by N-acetylmuramate 1-kinase: BBC0122_001370.
* Chitobiose => N-Acetyl-D-glucosamine. Chitobiose + H2O <=> 2 N-Acetyl-D-glucosamine (R00022, EC 3.2.1.52). Catalysed by beta-N-acetylhexosaminidase: BBC0122_009000.
* alpha-D-Glucose 6-phosphate <=> beta-D-Fructose 6-phosphate (R02740, EC 5.3.1.9). Catalysed by glucose-6-phosphate isomerase: BBC0122_016950.
* alpha-D-Glucose 6-phosphate <=> D-Fructose 6-phosphate (R13199, EC 5.3.1.9). Catalysed by glucose-6-phosphate isomerase: BBC0122_016950.
* D-Mannose => D-Mannose 6-phosphate. Protein N(pi)-phospho-L-histidine + D-Mannose <=> Protein histidine + D-Mannose 6-phosphate (R02630, EC 2.7.1.191). Catalysed by mannose PTS system EIIA component: BBC0122_001580.

The pathway described above: Amino sugar and nucleotide sugar metabolism - Bartonella apis
KEGG pathway bapi00520
Class: Metabolism > Glycan biosynthesis and metabolism

## Modules complete in this genome
* UDP-Glc biosynthesis, Glc => UDP-Glc (M00549)
* UDP-GlcNAc biosynthesis, prokaryotes, Fru-6P => UDP-GlcNAc (M00909)
* UDP-MurNAc biosynthesis, Fru-6P => UDP-MurNAc (M00995)
* UDP-GlcA/GalA biosynthesis, UDP-Glc => UDP-GlcA => UDP-GalA (M00999)
